Aromatic amino acid biosynthesis in Beutenbergia cavernae DSM 12333

Genome GCF_000023105.1 (Actinomycetota); 17 of 23 orthologous groups present.

- AroG1, 3-deoxy-D-arabino-heptulosonate 7-phosphate (DAHP) synthase (COG0722; EC 2.5.1.54): BCAV_RS02910 (WP_012725619.1, 357 aa)
- AroG2, 3-deoxy-D-arabino-heptulosonate 7-phosphate (DAHP) synthase (COG3200; EC 2.5.1.54): BCAV_RS09605 (WP_015882402.1, 453 aa)
- AroB, 3-dehydroquinate synthetase (COG0337; EC 4.2.3.4): BCAV_RS10205 (WP_015882516.1, 370 aa)
- AroQ, 3-dehydroquinate dehydratase (COG0757; EC 4.2.1.10): BCAV_RS15275 (WP_015883516.1, 145 aa)
- AroE, Shikimate 5-dehydrogenase (COG0169; EC 1.1.1.25): BCAV_RS10185 (WP_015882512.1, 295 aa)
- AroK, Shikimate kinase (COG0703; EC 2.7.1.71): BCAV_RS10200 (WP_015882515.1, 173 aa)
- AroA, 5-enolpyruvylshikimate-3-phosphate synthase (COG0128; EC 2.5.1.19): BCAV_RS06360 (WP_015881763.1, 434 aa)
- AroC, Chorismate synthase (COG0082; EC 4.2.3.5): BCAV_RS10195 (WP_015882514.1, 395 aa)
- PheA, Chorismate mutase (COG1605; EC 5.4.99.5): BCAV_RS13060 (WP_015883080.1, 107 aa)
- PheA2, Prephenate dehydratase (COG0077; EC 4.2.1.51): BCAV_RS01885 (WP_012725421.1, 335 aa)
- TyrA, Prephenate dehydrogenase (COG0287; EC 1.3.1.12): BCAV_RS10835 (WP_144016762.1, 385 aa)
- TrpE, Anthranilate/para-aminobenzoate synthases component I (COG0147): BCAV_RS11215 (WP_015882718.1, 520 aa)
- PabA, Anthranilate/para-aminobenzoate synthase component II (glutamine amidotransferase) (COG0512): BCAV_RS00130 (WP_012725071.1, 215 aa)
- TrpD, Anthranilate phosphoribosyltransferase glycosyltransferase domain (COG0547; EC 2.4.2.18): BCAV_RS09545 (WP_015882390.1, 350 aa)
- TrpC, Indole-3-glycerol phosphate synthase (COG0134; EC 4.1.1.48): BCAV_RS11190 (WP_015882712.1, 270 aa)
- TrpA, Tryptophan synthase alpha chain (COG0159; EC 4.2.1.20): BCAV_RS11180 (WP_015882710.1, 269 aa)
- TrpB, Tryptophan synthase beta chain (COG0133; EC 4.2.1.20): BCAV_RS11185 (WP_015882711.1, 431 aa)
Not found in this genome: AroGA (COG2876), AroD (COG0710), AroK2 (COG1685), AroH (COG4401), TrpF (COG0135), TrpB2 (COG1350)
